L-valine biosynthesis in Paenibacillus oryzae

Class: Amino-acid biosynthesis. Proteins placed by automatic annotation (unreviewed entries).

Sub-pathway: L-valine from pyruvate
Step 1 of 4: acetolactate synthase (EC 2.2.1.6). Genes: A7K91_24625 (A0A1A5YLB7), A7K91_24620 (A0A1A5YLI4)
  2 pyruvate + H(+) = (2S)-2-acetolactate + CO2 [RHEA:25249]
Step 2 of 4: ketol-acid reductoisomerase (NADP(+)) (EC 1.1.1.86); ketol-acid reductoisomerase [NAD(P)(+)] (EC 1.1.1.383). Genes: ilvC (A7K91_24630, A0A1A5YLZ0)
  (2R)-2,3-dihydroxy-3-methylbutanoate + NADP(+) = (2S)-2-acetolactate + NADPH + H(+) [RHEA:22068]
  (2R,3R)-2,3-dihydroxy-3-methylpentanoate + NADP(+) = (S)-2-ethyl-2-hydroxy-3-oxobutanoate + NADPH + H(+) [RHEA:13493]
Step 3 of 4: dihydroxy-acid dehydratase (EC 4.2.1.9). Genes: ilvD (A7K91_10470, A0A1A5YRI4)
  (2R)-2,3-dihydroxy-3-methylbutanoate = 3-methyl-2-oxobutanoate + H2O [RHEA:24809]
  (2R,3R)-2,3-dihydroxy-3-methylpentanoate = (S)-3-methyl-2-oxopentanoate + H2O [RHEA:27694]
Step 3 of 4: dihydroxy-acid dehydratase (EC 4.2.1.9). Genes: ilvD (A7K91_17605, A0A1A5YJR0)
  (2R,3R)-2,3-dihydroxy-3-methylpentanoate = (S)-3-methyl-2-oxopentanoate + H2O [RHEA:27694]
  (2R)-2,3-dihydroxy-3-methylbutanoate = 3-methyl-2-oxobutanoate + H2O [RHEA:24809]
Step 4 of 4: branched-chain-amino-acid transaminase (EC 2.6.1.42). Genes: A7K91_05445 (A0A1A5YHI9)
  L-leucine + 2-oxoglutarate = 4-methyl-2-oxopentanoate + L-glutamate [RHEA:18321]
  L-valine + 2-oxoglutarate = 3-methyl-2-oxobutanoate + L-glutamate [RHEA:24813]
  L-isoleucine + 2-oxoglutarate = (S)-3-methyl-2-oxopentanoate + L-glutamate [RHEA:24801]
Step 4 of 4: branched-chain-amino-acid transaminase (EC 2.6.1.42). Genes: ilvE (A7K91_19080, A0A1A5YNZ1)
  L-valine + 2-oxoglutarate = 3-methyl-2-oxobutanoate + L-glutamate [RHEA:24813]
  L-leucine + 2-oxoglutarate = 4-methyl-2-oxopentanoate + L-glutamate [RHEA:18321]
  L-isoleucine + 2-oxoglutarate = (S)-3-methyl-2-oxopentanoate + L-glutamate [RHEA:24801]
